L-proline degradation I in Desmarestia herbacea
Subsystem of 16bestgem Desmarestia herbacea MALE, a genome-scale metabolic model of Desmarestia herbacea. It holds 3 reactions and 3 genes.

1. RXN-14903
   an electron-transfer quinone + L-proline → an electron-transfer quinol + H+ + (S)-1-pyrroline-5-carboxylate  (cytosol)
   Genes: D_herbacea_M_contig45_11097_1

2. L-glutamate 5-semialdehyde dehydratase (spontaneous)
   H+ + H2O + (S)-1-pyrroline-5-carboxylate ⇌ L-glutamate-5-semialdehyde  (cytosol)

3. L-Glutamate 5-semialdehyde:NAD+ oxidoreductase
   L-glutamate-5-semialdehyde + H2O + NAD+ → L-glutamate + NADH + 2 H+  (cytosol)
   Genes: (D_herbacea_M_contig388_9839_1) or (D_herbacea_M_contig712_14382_1)

Genes: D_herbacea_M_contig388_9839_1, D_herbacea_M_contig712_14382_1, D_herbacea_M_contig45_11097_1